Phenylacetate degradation in Paracoccus homiensis

Class: Aromatic compound metabolism. Proteins placed by automatic annotation (unreviewed entries).

Member: phenylacetate--CoA ligase (EC 6.2.1.30). Genes: SAMN04489858_11023 (A0A1I0H5R8)
  2-phenylacetate + ATP + CoA = phenylacetyl-CoA + AMP + diphosphate [RHEA:20956]
